Pathway: Peptidoglycan biosynthesis - Legionella adelaidensis
KEGG pathway ladl00550
Organism: Legionella adelaidensis (Prokaryotes > Bacteria > other Gammaproteobacteria > Legionella)
Derived from the reference map by orthology, which does not show that the pathway is active here.
Class: Metabolism > Glycan biosynthesis and metabolism

Peptidoglycan is a macromolecule made of long aminosugar strands cross-linked by short peptides. It forms the cell wall in bacteria surrounding the cytoplasmic membrane. The glycan strands are typically comprised of repeating N-acetylglucosamine (GlcNAc) and N-acetylmuramic acid (MurNAc) disaccharides. Each MurNAc is linked to a peptide of three to five amino acid residues. Disaccharide subunits are first assembled on the cytoplasmic side of the bacterial membrane on a polyisoprenoid anchor (lipid I and II). Polymerization of disaccharide subunits by transglycosylases and cross-linking of glycan strands by transpeptidases occur on the other side of the membrane. Bacterial cell wall biosynthesis inhibitors form a major class of antibiotics.

Reactions
* UDP-N-acetyl-alpha-D-glucosamine => UDP-N-acetyl-3-(1-carboxyvinyl)-D-glucosamine. Phosphoenolpyruvate + UDP-N-acetyl-alpha-D-glucosamine <=> UDP-N-acetyl-3-(1-carboxyvinyl)-D-glucosamine + Orthophosphate (R00660, EC 2.5.1.7). Catalysed by UDP-N-acetylglucosamine 1-carboxyvinyltransferase: murA (NCTC12735_00721).
* UDP-N-acetyl-3-(1-carboxyvinyl)-D-glucosamine => UDP-N-acetylmuramate. UDP-N-acetylmuramate + NAD+ <=> UDP-N-acetyl-3-(1-carboxyvinyl)-D-glucosamine + NADH + H+ (R03191, EC 1.3.1.98). Catalysed by UDP-N-acetylmuramate dehydrogenase: murB (NCTC12735_00969).
* UDP-N-acetylmuramate => UDP-N-acetylmuramoyl-L-alanine. ATP + UDP-N-acetylmuramate + L-Alanine <=> ADP + Orthophosphate + UDP-N-acetylmuramoyl-L-alanine (R03193, EC 6.3.2.8). Catalysed by UDP-N-acetylmuramate--alanine ligase: murC (NCTC12735_00649).
* MurAc(oyl-L-Ala-D-gamma-Glu-L-Lys-D-Ala-D-Ala)-diphospho-undecaprenol => Undecaprenyl-diphospho-N-acetylmuramoyl-(N-acetylglucosamine)-L-alanyl-gamma-D-glutamyl-L-lysyl-D-alanyl-D-alanine. MurAc(oyl-L-Ala-D-gamma-Glu-L-Lys-D-Ala-D-Ala)-diphospho-undecaprenol + UDP-N-acetyl-alpha-D-glucosamine <=> Undecaprenyl-diphospho-N-acetylmuramoyl-(N-acetylglucosamine)-L-alanyl-gamma-D-glutamyl-L-lysyl-D-alanyl-D-alanine + UDP (R05662, EC 2.4.1.227). Catalysed by UDP-N-acetylglucosamine--N-acetylmuramyl-(pentapeptide) pyrophosphoryl-undecaprenol N-acetylglucosamine transferase: murG (NCTC12735_01404).
* UDP-N-acetylmuramoyl-L-alanyl-D-glutamate => UDP-N-acetylmuramoyl-L-alanyl-gamma-D-glutamyl-meso-2,6-diaminopimelate. ATP + UDP-N-acetylmuramoyl-L-alanyl-D-glutamate + meso-2,6-Diaminoheptanedioate <=> ADP + Orthophosphate + UDP-N-acetylmuramoyl-L-alanyl-gamma-D-glutamyl-meso-2,6-diaminopimelate (R02788, EC 6.3.2.13). Catalysed by UDP-N-acetylmuramoyl-L-alanyl-D-glutamate--2,6-diaminopimelate ligase: murE (NCTC12735_01465).
* Undecaprenyl-diphospho-N-acetylmuramoyl-L-alanyl-D-glutamyl-meso-2,6-diaminopimeloyl-D-alanyl-D-alanine => Undecaprenyl-diphospho-N-acetylmuramoyl-(N-acetylglucosamine)-L-alanyl-D-glutamyl-meso-2,6-diaminopimeloyl-D-alanyl-D-alanine. Undecaprenyl-diphospho-N-acetylmuramoyl-L-alanyl-D-glutamyl-meso-2,6-diaminopimeloyl-D-alanyl-D-alanine + UDP-N-acetyl-alpha-D-glucosamine <=> Undecaprenyl-diphospho-N-acetylmuramoyl-(N-acetylglucosamine)-L-alanyl-D-glutamyl-meso-2,6-diaminopimeloyl-D-alanyl-D-alanine + UDP (R05032, EC 2.4.1.227). Catalysed by UDP-N-acetylglucosamine--N-acetylmuramyl-(pentapeptide) pyrophosphoryl-undecaprenol N-acetylglucosamine transferase: murG.
* UDP-N-acetyl-3-(1-carboxyvinyl)-D-glucosamine => UDP-N-acetylmuramate. UDP-N-acetylmuramate + NADP+ <=> UDP-N-acetyl-3-(1-carboxyvinyl)-D-glucosamine + NADPH + H+ (R03192, EC 1.3.1.98). Catalysed by UDP-N-acetylmuramate dehydrogenase: murB.
* D-Alanine <=> D-Alanyl-D-alanine. ATP + 2 D-Alanine <=> ADP + Orthophosphate + D-Alanyl-D-alanine (R01150, EC 6.3.2.4). Catalysed by D-alanine-D-alanine ligase: ddlA (NCTC12735_00648).

Other genes on the map
* pbpC (NCTC12735_00191): penicillin binding protein 1C [K05367; EC 2.4.99.28]
* ftsI (NCTC12735_01464): transpeptidase involved in septal peptidoglycan synthesis (penicillin-binding protein 3) [K03587; EC 3.4.16.4]
* dacB_1 (NCTC12735_00637): D-alanyl-D-alanine carboxypeptidase [K07259; EC 3.4.16.4, 3.4.21.-]
* dacB_2 (NCTC12735_01034): D-Ala-D-Ala carboxypeptidase [K07259; EC 3.4.16.4, 3.4.21.-]
